One subsystem of KBase model GCF_000953015.1, a genome-scale metabolic model of Candidatus Methylopumilus turicensis: 8 reactions and 6 genes.
The model file names no subsystems; reactions are grouped by the subsystem or pathway that their identifiers have in BiGG, VMH, KEGG or MetaCyc, so a group may be only a fragment of its pathway.

1. ATP:NAD+ 2'-phosphotransferase, EC 2.7.1.23
   ATP + NAD ⇌ NADP + ADP + H+  (cytosol)
   Genes: BN1209_RS06445

2. L-aspartate:oxygen oxidoreductase, EC 1.4.3.16
   O2 + L-Aspartate → H2O2 + H+ + Iminoaspartate  (cytosol)
   Genes: BN1209_RS05420

3. glycerone phosphate:iminosuccinate alkyltransferase (cyclizing), EC 2.5.1.72
   Glycerone-phosphate + Iminoaspartate → 2 H2O + Phosphate + Quinolinate  (cytosol)
   Genes: BN1209_RS08065

4. Nicotinate-nucleotide:pyrophosphate phosphoribosyltransferase (carboxylating), EC 2.4.2.19
   H+ + PRPP + Quinolinate → CO2 + PPi + Nicotinate ribonucleotide  (cytosol)
   Genes: BN1209_RS02280

5. ATP:nicotinamide-nucleotide adenylyltransferase, EC 2.7.7.1, 2.7.7.18
   ATP + Nicotinate ribonucleotide ⇌ PPi + Deamido-NAD  (cytosol)
   Genes: BN1209_RS01960

6. Deamido-NAD+:L-glutamine amido-ligase (AMP-forming), EC 6.3.5.1
   H2O + ATP + L-Glutamine + Deamido-NAD → NAD + PPi + AMP + L-Glutamate + 2 H+  (cytosol)
   Genes: BN1209_RS03040

7. deamido-NAD+:ammonia ligase (AMP-forming), EC 6.3.1.5, 6.3.5.1
   ATP + NH3 + Deamido-NAD → NAD + PPi + AMP + 2 H+  (cytosol)
   Genes: BN1209_RS03040

8. Nicotinate D-ribonucleotide:diphosphate phosphoribosyltransferase, EC 2.4.2.11
   PRPP + Niacin → PPi + Nicotinate ribonucleotide  (cytosol)

Genes: BN1209_RS08065, BN1209_RS03040, BN1209_RS02280, BN1209_RS01960, BN1209_RS06445, BN1209_RS05420

Subsystem: Nicotinate and nicotinamide metabolism